# Citrate cycle (TCA cycle) - Actinomycetospora sp. NBC_00405
KEGG pathway acty00020
Organism: Actinomycetospora sp. NBC_00405 (Prokaryotes > Bacteria > Actinomycetota > Actinomycetospora)
Derived from the reference map by orthology, which does not show that the pathway is active here.
Class: Metabolism > Carbohydrate metabolism

[Citrate cycle, second carbon oxidation, 2-oxoglutarate => oxaloacetate (module M00011, complete in this genome)]
(1) 2-Oxoglutarate + Enzyme N6-(lipoyl)lysine => [Dihydrolipoyllysine-residue succinyltransferase] S-succinyldihydrolipoyllysine. 2-Oxoglutarate + Thiamin diphosphate <=> 3-Carboxy-1-hydroxypropyl-ThPP + CO2 (R00621, EC 1.2.4.2). Catalysed by multifunctional 2-oxoglutarate metabolism enzyme: OG774_12475. Then: 3-Carboxy-1-hydroxypropyl-ThPP + Enzyme N6-(lipoyl)lysine <=> [Dihydrolipoyllysine-residue succinyltransferase] S-succinyldihydrolipoyllysine + Thiamin diphosphate (R03316, EC 1.2.4.2). Catalysed by multifunctional 2-oxoglutarate metabolism enzyme: OG774_12475. Alternatively: 2-Oxoglutarate + Enzyme N6-(lipoyl)lysine <=> [Dihydrolipoyllysine-residue succinyltransferase] S-succinyldihydrolipoyllysine + CO2 (R01700, EC 1.2.4.2). Catalysed by multifunctional 2-oxoglutarate metabolism enzyme: OG774_12475.
(2) [Dihydrolipoyllysine-residue succinyltransferase] S-succinyldihydrolipoyllysine <=> Succinyl-CoA + Enzyme N6-(dihydrolipoyl)lysine. Succinyl-CoA + Enzyme N6-(dihydrolipoyl)lysine <=> CoA + [Dihydrolipoyllysine-residue succinyltransferase] S-succinyldihydrolipoyllysine (R02570, EC 2.3.1.61). Catalysed by multifunctional 2-oxoglutarate metabolism enzyme: OG774_12475.
(3) Enzyme N6-(dihydrolipoyl)lysine <=> Enzyme N6-(lipoyl)lysine. Enzyme N6-(dihydrolipoyl)lysine + NAD+ <=> Enzyme N6-(lipoyl)lysine + NADH + H+ (R07618, EC 1.8.1.4). Catalysed by dihydrolipoyl dehydrogenase: lpdA (OG774_02890), lpdA (OG774_04470).
- Alternative to steps 1-2: 2-Oxoglutarate <=> Succinyl-CoA. 2 Reduced ferredoxin + Succinyl-CoA + CO2 + 2 H+ <=> 2 Oxidized ferredoxin + 2-Oxoglutarate + CoA (R01197, EC 1.2.7.11, 1.2.7.3). Catalysed by 2-oxoglutarate/2-oxoacid ferredoxin oxidoreductase subunit alpha: OG774_24185; 2-oxoglutarate/2-oxoacid ferredoxin oxidoreductase subunit beta: OG774_24180.
(4) Succinyl-CoA <=> Succinate. ATP + Succinate + CoA <=> ADP + Orthophosphate + Succinyl-CoA (R00405, EC 6.2.1.5). Catalysed by succinyl-CoA synthetase alpha subunit: sucD (OG774_25150); succinyl-CoA synthetase beta subunit: sucC (OG774_25145).
(5) Succinate <=> Fumarate. Quinone + Succinate <=> Hydroquinone + Fumarate (R02164, EC 1.3.5.1). Catalysed by succinate dehydrogenase flavoprotein subunit: OG774_09940, OG774_10205; succinate dehydrogenase iron-sulfur subunit: OG774_09935, OG774_10200.
(6) Fumarate <=> (S)-Malate. (S)-Malate <=> Fumarate + H2O (R01082, EC 4.2.1.2). Catalysed by fumarate hydratase, class II: OG774_26820.
(7) (S)-Malate <=> Oxaloacetate. (S)-Malate + NAD+ <=> Oxaloacetate + NADH + H+ (R00342, EC 1.1.1.37). Catalysed by malate dehydrogenase: OG774_03300.

[Citrate cycle, first carbon oxidation, oxaloacetate => 2-oxoglutarate (module M00010, complete in this genome)]
(1) Oxaloacetate + Acetyl-CoA <=> Citrate. Citrate + CoA <=> Acetyl-CoA + H2O + Oxaloacetate (R00351, EC 2.3.3.1). Catalysed by citrate synthase: OG774_14375, OG774_14920, OG774_14950.
(2) Citrate <=> Isocitrate. Citrate <=> cis-Aconitate + H2O (R01325, EC 4.2.1.3). Catalysed by aconitate hydratase: OG774_05450, OG774_19455. Then: Isocitrate <=> cis-Aconitate + H2O (R01900, EC 4.2.1.3). Catalysed by aconitate hydratase: OG774_05450, OG774_19455. Alternatively: Citrate <=> Isocitrate (R01324, EC 4.2.1.3). Catalysed by aconitate hydratase: OG774_05450, OG774_19455.
(3) Isocitrate => 2-Oxoglutarate. Isocitrate + NADP+ <=> Oxalosuccinate + NADPH + H+ (R01899, EC 1.1.1.42). Catalysed by isocitrate dehydrogenase: OG774_25235. Then: Oxalosuccinate <=> 2-Oxoglutarate + CO2 (R00268, EC 1.1.1.42). Catalysed by isocitrate dehydrogenase: OG774_25235. Alternatively: Isocitrate + NADP+ <=> 2-Oxoglutarate + CO2 + NADPH + H+ (R00267, EC 1.1.1.42). Catalysed by isocitrate dehydrogenase: OG774_25235.

[Pyruvate oxidation, pyruvate => acetyl-CoA (module M00307, complete in this genome)]
(1) Pyruvate + Thiamin diphosphate => 2-(alpha-Hydroxyethyl)thiamine diphosphate. Pyruvate + Thiamin diphosphate <=> 2-(alpha-Hydroxyethyl)thiamine diphosphate + CO2 (R00014, EC 1.2.4.1). Catalysed by pyruvate dehydrogenase E1 component: aceE (OG774_01680), aceE (OG774_04460), OG774_17770.
(2) 2-(alpha-Hydroxyethyl)thiamine diphosphate + Enzyme N6-(lipoyl)lysine <=> [Dihydrolipoyllysine-residue acetyltransferase] S-acetyldihydrolipoyllysine + Thiamin diphosphate (R03270, EC 1.2.4.1). Catalysed by pyruvate dehydrogenase E1 component: aceE, OG774_17770.
(3) [Dihydrolipoyllysine-residue acetyltransferase] S-acetyldihydrolipoyllysine <=> Acetyl-CoA + Enzyme N6-(dihydrolipoyl)lysine. Acetyl-CoA + Enzyme N6-(dihydrolipoyl)lysine <=> CoA + [Dihydrolipoyllysine-residue acetyltransferase] S-acetyldihydrolipoyllysine (R02569, EC 2.3.1.12). Catalysed by pyruvate dehydrogenase E2 component (dihydrolipoyllysine-residue acetyltransferase): sucB (OG774_02885), OG774_04465.
- Alternative to steps 1-3: Pyruvate => Acetyl-CoA. Pyruvate + CoA + NAD+ <=> Acetyl-CoA + CO2 + NADH + H+ (R00209, EC 1.2.1.104). Catalysed by pyruvate dehydrogenase E1 component: aceE, OG774_17770; dihydrolipoyl dehydrogenase: lpdA; pyruvate dehydrogenase E2 component (dihydrolipoyllysine-residue acetyltransferase): sucB, OG774_04465. Alternatively: 2 Reduced ferredoxin + Acetyl-CoA + CO2 + 2 H+ <=> 2 Oxidized ferredoxin + Pyruvate + CoA (R01196, EC 1.2.7.11). Catalysed by 2-oxoglutarate/2-oxoacid ferredoxin oxidoreductase subunit alpha: OG774_24185; 2-oxoglutarate/2-oxoacid ferredoxin oxidoreductase subunit beta: OG774_24180.
(4) Enzyme N6-(dihydrolipoyl)lysine <=> Enzyme N6-(lipoyl)lysine. Reaction R07618 (lpdA), as in step 3 of module M00011.

[Further reactions]
- Oxaloacetate => Phosphoenolpyruvate. GTP + Oxaloacetate <=> GDP + Phosphoenolpyruvate + CO2 (R00431, EC 4.1.1.32). Catalysed by phosphoenolpyruvate carboxykinase (GTP): OG774_21750.
- Oxaloacetate => Phosphoenolpyruvate. ITP + Oxaloacetate <=> IDP + Phosphoenolpyruvate + CO2 (R00726, EC 4.1.1.32). Catalysed by phosphoenolpyruvate carboxykinase (GTP): OG774_21750.
- Pyruvate => Oxaloacetate. ATP + Pyruvate + HCO3- <=> ADP + Orthophosphate + Oxaloacetate (R00344, EC 6.4.1.1). Catalysed by pyruvate carboxylase: OG774_10895.

[Modules complete in this genome]
- Citrate cycle, first carbon oxidation, oxaloacetate => 2-oxoglutarate (M00010)
- Citrate cycle, second carbon oxidation, 2-oxoglutarate => oxaloacetate (M00011)
- Gluconeogenesis, oxaloacetate => fructose-6P (M00003)
- Pyruvate oxidation, pyruvate => acetyl-CoA (M00307)
